EMBL GEMs Wenxinia saemankumensis DSM 100565: Arginine and proline metabolism
Organism: Wenxinia saemankumensis DSM 100565
35 reactions and 27 genes.
The model file names no subsystems; reactions are grouped by the subsystem or pathway that their identifiers have in BiGG, VMH, KEGG or MetaCyc, so a group may be only a fragment of its pathway.

1. Acetylornithine deacetylase (ACODA), EC 3.5.1.16
   N2-Acetyl-L-ornithine + H2O → Acetate + Ornithine  (cytosol)

2. Ornithine carbamoyltransferase (OCBT), EC 2.1.3.3
   Carbamoyl phosphate + Ornithine ⇌ L-Citrulline + H+ + Phosphate  (cytosol)
   Genes: WP_073326819.1

3. Argininosuccinate synthase (ARGSS), EC 6.3.4.5
   L-Aspartate + ATP + L-Citrulline → AMP + N(omega)-(L-Arginino)succinate + H+ + Diphosphate  (cytosol)
   Genes: WP_073331045.1

4. Argininosuccinate lyase (ARGSL), EC 4.3.2.1
   N(omega)-(L-Arginino)succinate ⇌ L-Arginine + Fumarate  (cytosol)
   Genes: WP_073326716.1 or WP_073334036.1

5. L Arginine pyruvate transaminase (ARUH), EC 2.6.1.84
   L-Arginine + Pyruvate ⇌ L-Alanine + 2-Oxoarginine  (cytosol)
   Genes: WP_073325575.1

6. Oxoarginine decarboxylase (OARGDC), EC 4.1.1.75
   H+ + 2-Oxoarginine → CO2 + 4-Guanidinobutanal  (cytosol)

7. 4 Guanidinobutanoate (GDBTALDH), EC 1.2.1.54
   H2O + NAD+ + 4-Guanidinobutanal → 2 H+ + NADH + 4 Guanidinobutanoate  (cytosol)
   Genes: WP_083601450.1

8. 4-Guanidinobutanoate amidinohydrolase (GUDBUTNAH), EC 3.5.3.7
   H2O + 4 Guanidinobutanoate → 4-Aminobutanoate + Urea  (cytosol)
   Genes: WP_073325882.1

9. 4-aminobutyrate transaminase (ABTA), EC 2.6.1.19
   4-Aminobutanoate + 2-Oxoglutarate → L-Glutamate + Succinic semialdehyde  (cytosol)
   Genes: WP_073326818.1

10. N-acetylglutamate synthase (ACGS), EC 2.3.1.1
   Acetyl-CoA + L-Glutamate → N-Acetyl-L-glutamate + CoA + H+  (cytosol)
   Genes: WP_073330949.1

11. Acetylglutamate kinase (ACGK), EC 2.7.2.8
   N-Acetyl-L-glutamate + ATP → N-Acetyl-L-glutamyl 5-phosphate + ADP  (cytosol)
   Genes: WP_073326797.1

12. N-acetyl-g-glutamyl-phosphate reductase (AGPR), EC 1.2.1.38
   N-Acetyl-L-glutamate 5-semialdehyde + NADP+ + Phosphate ⇌ N-Acetyl-L-glutamyl 5-phosphate + H+ + NADPH  (cytosol)

13. Acetylornithine transaminase (ACOTA), EC 2.6.1.11
   N2-Acetyl-L-ornithine + 2-Oxoglutarate ⇌ N-Acetyl-L-glutamate 5-semialdehyde + L-Glutamate  (cytosol)
   Genes: WP_073326818.1

14. Glutamate 5-kinase (GLU5K), EC 2.7.2.11
   ATP + L-Glutamate → ADP + L-Glutamate 5-phosphate  (cytosol)
   Genes: WP_073333641.1

15. Glutamate-5-semialdehyde dehydrogenase (G5SD), EC 1.2.1.41
   L-Glutamate 5-phosphate + H+ + NADPH → L-Glutamate 5-semialdehyde + NADP+ + Phosphate  (cytosol)
   Genes: WP_073333636.1

16. L-glutamate 5-semialdehyde dehydratase (spontaneous) (G5SADs)
   L-Glutamate 5-semialdehyde → 1-Pyrroline-5-carboxylate + H+ + H2O  (cytosol)
   Genes: none (spontaneous)

17. 1-pyrroline-5-carboxylate dehydrogenase (P5CD), EC 1.5.1.12
   1-Pyrroline-5-carboxylate + 2 H2O + NAD+ → L-Glutamate + H+ + NADH  (cytosol)
   Genes: WP_073327047.1

18. 2-keto-4-methylthiobutyrate transamination (UNK3), EC 2.6.1.5, 2.6.1.57
   L-Glutamate + 2-keto-4-methylthiobutyrate → 2-Oxoglutarate + L-Methionine  (cytosol)
   Genes: WP_073326558.1 or WP_073329895.1

19. Ornithine transaminase (ORNTA), EC 2.6.1.13
   2-Oxoglutarate + Ornithine → L-Glutamate + L-Glutamate 5-semialdehyde  (cytosol)
   Genes: WP_073326818.1

20. Putrescine Transaminase (PTRCTA), EC 2.6.1.82
   2-Oxoglutarate + Putrescine → 4-Aminobutanal + L-Glutamate  (cytosol)

21. Aminobutyraldehyde dehydrogenase (ABUTD), EC 1.2.1.3
   4-Aminobutanal + H2O + NAD+ → 4-Aminobutanoate + 2 H+ + NADH  (cytosol)
   Genes: WP_073326691.1

22. Pyrroline-5-carboxylate reductase (P5CR), EC 1.5.1.2
   1-Pyrroline-5-carboxylate + 2 H+ + NADPH → NADP+ + L-Proline  (cytosol)
   Genes: WP_073326635.1

23. Proline dehydrogenase (PROD2), EC 1.5.99.8
   FAD + L-Proline → 1-Pyrroline-5-carboxylate + FADH2 + H+  (cytosol)
   Genes: WP_073327047.1

24. Pyrroline-5-carboxylate reductase(nadh) (P5CRx), EC 1.5.99.8
   1-Pyrroline-5-carboxylate + 2 H+ + NADH → NAD+ + L-Proline  (cytosol)
   Genes: WP_073326635.1

25. Gamma-hydroxybutyrate dehydrogenase (NADH) (GHBDHx), EC 1.1.1.61
   H+ + NADH + Succinic semialdehyde ⇌ Gamma-hydroxybutyrate + NAD+  (cytosol)
   Genes: WP_073331057.1

26. Ornithine cyclodeaminase (ORNCD), EC 4.3.1.12
   Ornithine → Ammonium + L-Proline  (cytosol)
   Genes: WP_073325676.1 or WP_073330506.1

27. Ornithine Decarboxylase (ORNDC), EC 4.1.1.17
   H+ + Ornithine → CO2 + Putrescine  (cytosol)
   Genes: WP_073326196.1

28. Spermidine synthase (SPMS), EC 2.5.1.16
   S-Adenosylmethioninamine + Putrescine → 5-Methylthioadenosine + H+ + Spermidine  (cytosol)
   Genes: WP_073331478.1

29. 5  methylthioadenosine phosphorylase (MTAP), EC 2.4.2.28
   5-Methylthioadenosine + Phosphate → Adenine + 5-Methylthio-5-deoxy-D-ribose 1-phosphate  (cytosol)
   Genes: WP_073332516.1

30. 5-methylthioribose-1-phosphate isomerase (MTRI), EC 5.3.1.23
   5-Methylthio-5-deoxy-D-ribose 1-phosphate ⇌ 5-Methylthio-5-deoxy-D-ribulose 1-phosphate  (cytosol)

31. 5-Methylthio-5-deoxy-D-ribulose 1-phosphate dehydratase (MDRPD), EC 4.2.1.109
   5-Methylthio-5-deoxy-D-ribulose 1-phosphate → H2O + 2,3-diketo-5-methylthio-1-phosphopentane  (cytosol)

32. 2,3-diketo-5-methylthio-1-phosphopentane degradation reaction (DKMPPD3)
   3 H2O + 2 NAD+ + 2,3-diketo-5-methylthio-1-phosphopentane → Formate + 4 H+ + 2 NADH + Phosphate + 2-keto-4-methylthiobutyrate  (cytosol)

33. Adenosylmethionine decarboxylase (ADMDC), EC 4.1.1.50
   S-Adenosyl-L-methionine + H+ → S-Adenosylmethioninamine + CO2  (cytosol)

34. Aminopeptidase (pro-gly) (AMPTASEPG)
   H2O + L-Prolinylglycine → Glycine + L-Proline  (cytosol)
   Genes: WP_073326921.1 or WP_073328519.1

35. Carbamoyl-phosphate synthase (glutamine-hydrolysing) (CBPS), EC 6.3.5.5
   2 ATP + L-Glutamine + H2O + Bicarbonate → 2 ADP + Carbamoyl phosphate + L-Glutamate + 2 H+ + Phosphate  (cytosol)
   Genes: WP_073326639.1 or WP_073333196.1 or (WP_073326639.1 and WP_073333196.1)

Genes: WP_073326818.1, WP_073326691.1, WP_073326797.1, WP_073330949.1, WP_073326921.1, WP_073328519.1, WP_073326716.1, WP_073334036.1, WP_073331045.1, WP_073325575.1, WP_073326639.1, WP_073333196.1, WP_073333636.1, WP_083601450.1, WP_073331057.1, WP_073333641.1, WP_073325882.1, WP_073332516.1, WP_073326819.1, WP_073325676.1, WP_073330506.1, WP_073326196.1, WP_073327047.1, WP_073326635.1, WP_073331478.1, WP_073326558.1, WP_073329895.1